MapMan bin: Protein homeostasis > protein quality control > mitochondrial Hsp70 chaperone system > co-chaperone (Hsp40)
Species: Eragrostis curvula
Database: MapMan bin assignment (PLAZA 5.0)
Identifier: 19.1.3.2
Parent bin: Protein homeostasis > protein quality control > mitochondrial Hsp70 chaperone system

Genes assigned to this bin (3):
- EJB05_46771
- EJB05_45674
- EJB05_02484
